Pathway: Other glycan degradation - Magallana angulata (Portugese oyster)
KEGG pathway canu00511
Organism: Magallana angulata (Portugese oyster) (Eukaryotes > Animals > other Protostomes > Mollusks)
Projected from a reference pathway through KEGG orthologs, so not all of it need apply to this organism.
Class: Metabolism > Glycan biosynthesis and metabolism

Genes:
128162714: beta-galactosidase-like isoform X1 [K12309; EC 3.2.1.23]
128177117: beta-hexosaminidase subunit beta-like isoform X1 [K12373; EC 3.2.1.52]
128190638: beta-hexosaminidase subunit alpha-like [K12373; EC 3.2.1.52]
128156572: beta-hexosaminidase subunit alpha-like [K12373; EC 3.2.1.52]
128187025: uncharacterized protein LOC128187025 isoform X1 [K12373; EC 3.2.1.52]
128174170: chitobiase-like [K12373; EC 3.2.1.52]
128187980: beta-hexosaminidase subunit beta-like isoform X1 [K12373; EC 3.2.1.52]
128168042: hexosaminidase D-like [K14459; EC 3.2.1.52]
128185732: alpha-mannosidase 2C1-like [K01191; EC 3.2.1.24]
128166297: lysosomal alpha-mannosidase-like isoform X1 [K12311; EC 3.2.1.24]
128166298: lysosomal alpha-mannosidase-like [K12311; EC 3.2.1.24]
128178299: beta-mannosidase-like isoform X1 [K01192; EC 3.2.1.25]
128178482: beta-mannosidase-like isoform X1 [K01192; EC 3.2.1.25]
128165392: cytosolic endo-beta-N-acetylglucosaminidase-like [K01227; EC 3.2.1.96]
128160626: plasma alpha-L-fucosidase-like [K01206; EC 3.2.1.51]
128160627: plasma alpha-L-fucosidase-like [K01206; EC 3.2.1.51]
128167241: alpha-L-fucosidase-like [K01206; EC 3.2.1.51]
128167599: alpha-L-fucosidase-like [K01206; EC 3.2.1.51]
128167600: alpha-L-fucosidase-like [K01206; EC 3.2.1.51]
128167601: alpha-L-fucosidase-like [K01206; EC 3.2.1.51]
128158126: alpha-L-fucosidase-like isoform X1 [K01206; EC 3.2.1.51]
128158359: alpha-L-fucosidase-like [K01206; EC 3.2.1.51]
128158505: alpha-L-fucosidase-like isoform X1 [K01206; EC 3.2.1.51]
128158506: alpha-L-fucosidase-like [K01206; EC 3.2.1.51]
128192598: N(4)-(Beta-N-acetylglucosaminyl)-L-asparaginase- like [K01444; EC 3.5.1.26]
128157510: N(4)-(Beta-N-acetylglucosaminyl)-L-asparaginase- like [K01444; EC 3.5.1.26]
128175957: N(4)-(Beta-N-acetylglucosaminyl)-L-asparaginase- like [K01444; EC 3.5.1.26]
128176614: lysosomal acid glucosylceramidase-like [K01201; EC 3.2.1.45]
128175819: lysosomal acid glucosylceramidase-like isoform X1 [K01201; EC 3.2.1.45]
128175313: non-lysosomal glucosylceramidase-like [K17108; EC 3.2.1.45]
